CDP-diacylglycerol biosynthesis in Knoellia subterranea KCTC 19937

Class: Phospholipid metabolism. Proteins placed by automatic annotation (unreviewed entries).

Sub-pathway: CDP-diacylglycerol from sn-glycerol 3-phosphate
Step 3 of 3: phosphatidate cytidylyltransferase (EC 2.7.7.41). Genes: N803_17255 (A0A0A0JM97)
  a 1,2-diacyl-sn-glycero-3-phosphate + CTP + H(+) = a CDP-1,2-diacyl-sn-glycerol + diphosphate [RHEA:16229]
